Organism: Beta vulgaris subsp. vulgaris
Source: MapMan bin assignment (MapMan store resource 534)

Genes assigned to this bin (2):
- bv2_034010_izgx
- bv7_169470_wxpk

MapMan bin: Protein biosynthesis > ribosome biogenesis > small ribosomal subunit (SSU) > SSU proteome > component uS2
Identifier: 17.1.3.1.2
Parent bin: Protein biosynthesis > ribosome biogenesis > small ribosomal subunit (SSU) > SSU proteome
